# One carbon pool by folate - Billgrantia tianxiuensis
KEGG pathway htx00670
Organism: Billgrantia tianxiuensis (Prokaryotes > Bacteria > other Gammaproteobacteria > Billgrantia)
Genes are placed on KEGG's reference pathway by orthology. The organism may not use every step.
Only part of this genome's gene assignments is listed here.
Class: Metabolism > Metabolism of cofactors and vitamins

[C1-unit interconversion, prokaryotes (module M00140, partly present)]
1. Tetrahydrofolate <=> 5,10-Methylenetetrahydrofolate. 5,10-Methylenetetrahydrofolate + Glycine + H2O <=> Tetrahydrofolate + L-Serine (R00945, EC 2.1.2.1). Catalysed by glycine hydroxymethyltransferase: EKK97_01560, EKK97_17300.
2. 5,10-Methylenetetrahydrofolate <=> 5,10-Methenyltetrahydrofolate. 5,10-Methylenetetrahydrofolate + NADP+ <=> 5,10-Methenyltetrahydrofolate + NADPH (R01220, EC 1.5.1.5). Catalysed by methylenetetrahydrofolate dehydrogenase (NADP+) / methenyltetrahydrofolate cyclohydrolase: folD (EKK97_01175), folD (EKK97_11380).
3. 5,10-Methenyltetrahydrofolate <=> 10-Formyltetrahydrofolate. 5,10-Methenyltetrahydrofolate + H2O <=> 10-Formyltetrahydrofolate + H+ (R01655, EC 3.5.4.9). Catalysed by methylenetetrahydrofolate dehydrogenase (NADP+) / methenyltetrahydrofolate cyclohydrolase: folD.
4. 10-Formyltetrahydrofolate <=> Tetrahydrofolate. Reaction R00943.

[Methionine degradation (module M00035, partly present)]
1. L-Methionine => S-Adenosyl-L-methionine. Orthophosphate + Diphosphate + S-Adenosyl-L-methionine <=> ATP + L-Methionine + H2O (R00177, EC 2.5.1.6). Catalysed by S-adenosylmethionine synthetase: EKK97_02385.
2. S-Adenosyl-L-methionine => S-Adenosyl-L-homocysteine. Reaction R04858.
3. S-Adenosyl-L-homocysteine => L-Homocysteine. S-Adenosyl-L-homocysteine + H2O <=> Adenosine + L-Homocysteine (R00192, EC 3.13.2.1). Catalysed by adenosylhomocysteinase: EKK97_02390.
4. L-Serine + L-Homocysteine => L-Cystathionine. Reaction R01290.

[Further reactions]
- Betaine aldehyde => Betaine. Betaine aldehyde + NAD+ + H2O <=> Betaine + NADH + 2 H+ (R02565, EC 1.2.1.8). Catalysed by betaine-aldehyde dehydrogenase: EKK97_11245, EKK97_15310.
- Betaine aldehyde => Betaine. Betaine aldehyde + NADP+ + H2O <=> Betaine + NADPH + 2 H+ (R02566, EC 1.2.1.8). Catalysed by betaine-aldehyde dehydrogenase: EKK97_11245, EKK97_15310.
- 5-Methyltetrahydrofolate <=> Tetrahydrofolate. 5-Methyltetrahydrofolate + L-Homocysteine <=> Tetrahydrofolate + L-Methionine (R00946, EC 2.1.1.13). Catalysed by 5-methyltetrahydrofolate--homocysteine methyltransferase: bmt (EKK97_01190).
- Tetrahydrofolate <=> 5,10-Methylenetetrahydrofolate. [Protein]-S8-aminomethyldihydrolipoyllysine + Tetrahydrofolate <=> Dihydrolipoylprotein + 5,10-Methylenetetrahydrofolate + Ammonia (R04125, EC 2.1.2.10). Catalysed by glycine cleavage system T protein (aminomethyltransferase): gcvT (EKK97_12375).
- 5,10-Methylenetetrahydrofolate <=> Dihydrofolate. dUMP + 5,10-Methylenetetrahydrofolate <=> Dihydrofolate + dTMP (R02101, EC 2.1.1.45). Catalysed by thymidylate synthase: EKK97_16940.
- Dihydrofolate <=> Tetrahydrofolate. Tetrahydrofolate + NAD+ <=> Dihydrofolate + NADH + H+ (R00936, EC 1.5.1.3). Catalysed by dihydrofolate reductase: EKK97_16935; dihydromonapterin reductase / dihydrofolate reductase: EKK97_03110.
- Dihydrofolate <=> Tetrahydrofolate. Tetrahydrofolate + NADP+ <=> Dihydrofolate + NADPH + H+ (R00939, EC 1.5.1.3). Catalysed by dihydrofolate reductase: EKK97_16935; dihydromonapterin reductase / dihydrofolate reductase: EKK97_03110.
- 5,10-Methylenetetrahydrofolate => 5-Methyltetrahydrofolate. 5-Methyltetrahydrofolate + NAD+ <=> 5,10-Methylenetetrahydrofolate + NADH + H+ (R07168, EC 1.5.1.54). Catalysed by methylenetetrahydrofolate reductase (NADH): EKK97_01145, metF (EKK97_02425).
- 5,10-Methenyltetrahydrofolate => Folinic acid. Folinic acid <=> 5,10-Methenyltetrahydrofolate + H2O (R02300, EC 2.1.2.10). Catalysed by glycine cleavage system T protein (aminomethyltransferase): gcvT.
- Folinic acid => 5,10-Methenyltetrahydrofolate. ATP + Folinic acid + H+ <=> ADP + Orthophosphate + 5,10-Methenyltetrahydrofolate (R02301, EC 6.3.3.2). Catalysed by 5-formyltetrahydrofolate cyclo-ligase: EKK97_00105.
- 5,10-Methenyltetrahydrofolate => Tetrahydrofolate. 5'-Phosphoribosylglycinamide + 5,10-Methenyltetrahydrofolate + H2O <=> 5'-Phosphoribosyl-N-formylglycinamide + Tetrahydrofolate (R04326, EC 2.1.2.2). Catalysed by phosphoribosylglycinamide formyltransferase 1: EKK97_10425.
- 10-Formyltetrahydrofolate => Tetrahydrofolate. 10-Formyltetrahydrofolate + H2O <=> Formate + Tetrahydrofolate (R00944, EC 3.5.1.10). Catalysed by formyltetrahydrofolate deformylase: purU (EKK97_01170), purU (EKK97_01585), purU (EKK97_10605).
- 10-Formyltetrahydrofolate <=> Tetrahydrofolate. 10-Formyltetrahydrofolate + 5'-Phosphoribosylglycinamide <=> Tetrahydrofolate + 5'-Phosphoribosyl-N-formylglycinamide (R04325, EC 2.1.2.2). Catalysed by phosphoribosylglycinamide formyltransferase 1: EKK97_10425.
- 10-Formyltetrahydrofolate <=> Tetrahydrofolate. 10-Formyltetrahydrofolate + 1-(5'-Phosphoribosyl)-5-amino-4-imidazolecarboxamide <=> Tetrahydrofolate + 1-(5'-Phosphoribosyl)-5-formamido-4-imidazolecarboxamide (R04560, EC 2.1.2.3). Catalysed by phosphoribosylaminoimidazolecarboxamide formyltransferase / IMP cyclohydrolase: purH (EKK97_14680).
- Folate => Tetrahydrofolate. Tetrahydrofolate + 2 NAD+ <=> Folate + 2 NADH + 2 H+ (R00937, EC 1.5.1.3). Catalysed by dihydrofolate reductase: EKK97_16935.
- Folate => Tetrahydrofolate. Tetrahydrofolate + 2 NADP+ <=> Folate + 2 NADPH + 2 H+ (R00940, EC 1.5.1.3). Catalysed by dihydrofolate reductase: EKK97_16935.
- Folate <=> Dihydrofolate. Dihydrofolate + NAD+ <=> Folate + NADH + H+ (R02235, EC 1.5.1.3). Catalysed by dihydrofolate reductase: EKK97_16935.
- Folate <=> Dihydrofolate. Dihydrofolate + NADP+ <=> Folate + NADPH + H+ (R02236, EC 1.5.1.3). Catalysed by dihydrofolate reductase: EKK97_16935.

[Other genes on the map]
- gcvP (EKK97_12390): glycine dehydrogenase (aminomethyl-transferring) [K00281; EC 1.4.4.2]
- lpdA (EKK97_07645): dihydrolipoyl dehydrogenase [K00382; EC 1.8.1.4]
- gcvH (EKK97_12385): glycine cleavage system protein GcvH [K02437]

[Modules complete in this genome]
- Glycine cleavage system (M00621)
